# RNA polymerase - Candidatus Promineifilum breve
KEGG pathway pbf03020
Organism: Candidatus Promineifilum breve (Prokaryotes > Bacteria > Chloroflexota > Promineifilum)
Genes are placed on KEGG's reference pathway by orthology. The organism may not use every step.
Class: Genetic Information Processing > Transcription

Genes:
  rpoB (CFX0092_A3430): DNA-directed RNA polymerase subunit beta [K03043; EC 2.7.7.6]
  rpoC (CFX0092_A0721): DNA-directed RNA polymerase subunit beta' [K03046; EC 2.7.7.6]
  rpoA (CFX0092_A3462): DNA-directed RNA polymerase subunit alpha [K03040; EC 2.7.7.6]
